A KEGG organism pathway
Organism: Streptococcus suivaginalis (Prokaryotes > Bacteria > Bacilli > Streptococcus)
Derived from the reference map by orthology, which does not show that the pathway is active here.
Only part of this genome's gene assignments is listed here.

## Genes
* rpoD (PXH68_03475): RNA polymerase primary sigma factor [K03086]

This pathway is Flagellar assembly - Streptococcus suivaginalis.
KEGG pathway ssuv02040
Class: Cellular Processes > Cell motility
